DNA replication in Monoraphidium neglectum

Class: Genetic information processing. Proteins placed by automatic annotation (unreviewed entries).

Member: ribonucleoside-diphosphate reductase (EC 1.17.4.1). Genes: MNEG_13580 (A0A0D2J325)
  a 2'-deoxyribonucleoside 5'-diphosphate + [thioredoxin]-disulfide + H2O = a ribonucleoside 5'-diphosphate + [thioredoxin]-dithiol [RHEA:23252]
